# Quorum sensing - Sphingosinicella sp. BN140058
KEGG pathway sphs02024
Organism: Sphingosinicella sp. BN140058 (Prokaryotes > Bacteria > Alphaproteobacteria > Sphingosinicella)
The steps and any description are KEGG's general ones. This genome's genes are matched to them by orthology.
Only part of this genome's gene assignments is listed here.
Class: Cellular Processes > Cellular community - prokaryotes

Quorum sensing (QS) is a regulatory system that allows bacteria to share information about cell density and adjust gene expression accordingly. All QS bacteria produce and release chemical signal molecules called autoinducers (AIs) that increase in concentration as a function of cell density. The most commonly studied AIs belong to one of the following three categories: acylated homoserine lactones, also referred to as AI-1, used by Gram-negative bacteria; peptide signals, used by Gram-positive bacteria; and AI-2, used by both Gram-negative and Gram-positive bacteria. QS can be divided into at least 4 steps: production of AIs by the bacterial cell; release of AIs, either actively or passively, into the surrounding environment; recognition of AIs by specific receptors; and leading to changes in gene regulation once they exceed a threshold concentration. The processes controlled by QS include virulence, competence, conjugation, antibiotic production, motility, sporulation, and biofilm formation.

Genes:
ETR14_04160: phospholipase C, phosphocholine-specific [K01114; EC 3.1.4.3]
ETR14_20040: phospholipase C, phosphocholine-specific [K01114; EC 3.1.4.3]
ETR14_24515: trypsin-like serine protease [K01318; EC 3.4.21.19]
ribA (ETR14_10475): GTP cyclohydrolase II [K01497; EC 3.5.4.25]
ETR14_06500: hypothetical protein [K01626; EC 2.5.1.54]
ETR14_25100: 3-deoxy-7-phosphoheptulonate synthase [K01626; EC 2.5.1.54]
ETR14_08825: anthranilate synthase component 1 [K01657; EC 4.1.3.27]
ETR14_08820: anthranilate synthase component II [K01658; EC 4.1.3.27]
ETR14_23120: aminodeoxychorismate\/anthranilate synthase component II [K01658; EC 4.1.3.27]
ETR14_11040: long-chain fatty acid--CoA ligase [K01897; EC 6.2.1.3]
ETR14_16705: long-chain fatty acid--CoA ligase [K01897; EC 6.2.1.3]
ETR14_19750: ABC transporter substrate-binding protein [K02035]
ETR14_01900: two-component system, response regulator, stage 0 sporulation protein F [K02490]
secA (ETR14_24580): preprotein translocase subunit SecA [K03070; EC 7.4.2.8]
secB (ETR14_25430): preprotein translocase subunit SecB [K03071]
secE (ETR14_18455): preprotein translocase subunit SecE [K03073]
secG (ETR14_23135): preprotein translocase subunit SecG [K03075]
secY (ETR14_15255): preprotein translocase subunit SecY [K03076]
ETR14_20510: signal recognition particle protein [K03106; EC 3.6.5.4]
ftsY (ETR14_20470): fused signal recognition particle receptor [K03110]
yajC (ETR14_14770): preprotein translocase subunit YajC [K03210]
yidC (ETR14_21865): YidC/Oxa1 family membrane protein insertase [K03217]
ETR14_24275: RNA chaperone Hfq [K03666]
ETR14_01175: PhzF family phenazine biosynthesis protein [K06998; EC 5.3.3.17]
trbL (ETR14_17815): type IV secretion system protein TrbL [K07344]
ETR14_13360: Crp/Fnr family transcriptional regulator [K10914]
ribD (ETR14_10920): bifunctional diaminohydroxyphosphoribosylaminopyrimidine deaminase\/5-amino-6-(5-phosphoribosylamino)uracil reductase RibD [K11752; EC 3.5.4.26, 1.1.1.193]
ETR14_19685: N-acyl homoserine lactonase family protein [K13075; EC 3.1.1.81]
ETR14_04425: efflux transporter outer membrane subunit [K18139]
ETR14_13675: efflux transporter outer membrane subunit [K18139]
trbJ (ETR14_17810): type IV secretion system protein TrbJ [K20266]
trbB (ETR14_17790): P-type conjugative transfer ATPase TrbB [K20527; EC 7.4.2.8]
ETR14_17805: conjugal transfer protein TrbE [K20530; EC 7.4.2.8]
trbG (ETR14_17825): type IV secretion system protein TrbG [K20532]
